Biotin biosynthesis in Brenneria roseae subsp. americana

Class: Cofactor biosynthesis. Proteins placed by automatic annotation (unreviewed entries).

Sub-pathway: 7,8-diaminononanoate from 8-amino-7-oxononanoate (SAM route)
Step 1 of 1: adenosylmethionine--8-amino-7-oxononanoate transaminase (EC 2.6.1.62). Genes: bioA (B4923_15990, A0A2U1TMJ5)
  (8S)-8-amino-7-oxononanoate + S-adenosyl-L-methionine = S-adenosyl-4-methylsulfanyl-2-oxobutanoate + (7R,8S)-7,8-diammoniononanoate [RHEA:16861]

Sub-pathway: biotin from 7,8-diaminononanoate
Step 1 of 2: dethiobiotin synthase (EC 6.3.3.3). Genes: bioD (B4923_15970, A0A2U1TMH1), bioD (B4923_09145, A0A2U1TTF8)
  (7R,8S)-7,8-diammoniononanoate + CO2 + ATP = (4R,5S)-dethiobiotin + ADP + phosphate + 3 H(+) [RHEA:15805]
Step 2 of 2: biotin synthase (EC 2.8.1.6). Genes: bioB (B4923_15985, A0A2U1TMH6)
  (4R,5S)-dethiobiotin + (sulfur carrier)-SH + 2 reduced [2Fe-2S]-[ferredoxin] + 2 S-adenosyl-L-methionine = (sulfur carrier)-H + biotin + 2 5'-deoxyadenosine + 2 L-methionine + 2 oxidized [2Fe-2S]-[ferredoxin] [RHEA:22060]

Not placed at a step:
Member: enoyl-[acyl-carrier-protein] reductase (NADH) (EC 1.3.1.9). Genes: fabI (B4923_10125, A0A2U1TTX8)
  a 2,3-saturated acyl-[ACP] + NAD(+) = a (2E)-enoyl-[ACP] + NADH + H(+) [RHEA:10240]
Member: malonyl-[acyl-carrier protein] O-methyltransferase (EC 2.1.1.197). Genes: bioC (B4923_15975, A0A2U1TMJ2)
  malonyl-[ACP] + S-adenosyl-L-methionine = malonyl-[ACP] methyl ester + S-adenosyl-L-homocysteine [RHEA:17105]
Member: 8-amino-7-oxononanoate synthase (EC 2.3.1.47). Genes: bioF (B4923_15980, A0A2U1TML9)
  6-carboxyhexanoyl-[ACP] + L-alanine + H(+) = (8S)-8-amino-7-oxononanoate + holo-[ACP] + CO2 [RHEA:42288]
Member: pimeloyl-[acyl-carrier protein] methyl ester esterase (EC 3.1.1.85). Genes: bioH (B4923_12850, A0A2U1TQN6)
  6-carboxyhexanoyl-[ACP] methyl ester + H2O = 6-carboxyhexanoyl-[ACP] + methanol + H(+) [RHEA:42700]
